# Selenocompound metabolism - Lutibacter profundi
KEGG pathway lut00450
Organism: Lutibacter profundi (Prokaryotes > Bacteria > Bacteroidota > Lutibacter)
Projected from a reference pathway through KEGG orthologs, so not all of it need apply to this organism.
Class: Metabolism > Metabolism of other amino acids

[Reactions]
- L-Selenocysteine => L-Alanine + Hydrogen selenide. L-Selenocysteine + Reduced acceptor <=> Hydrogen selenide + L-Alanine + Acceptor (R03599, EC 4.4.1.16). Catalysed by cysteine desulfurase / selenocysteine lyase: Lupro_09295.
- Selenate => Adenylyl selenate. ATP + Selenate <=> Diphosphate + Adenylyl selenate (R04929, EC 2.7.7.4). Catalysed by sulfate adenylyltransferase subunit 1: Lupro_06355; sulfate adenylyltransferase subunit 2: Lupro_06360.
- L-Selenocystathionine => Selenohomocysteine. L-Selenocystathionine + H2O <=> Selenohomocysteine + Ammonia + Pyruvate (R04941, EC 4.4.1.13). Catalysed by cysteine-S-conjugate beta-lyase: Lupro_09735; cysteine-S-conjugate beta-lyase: Lupro_03215.
- Selenohomocysteine => L-Selenomethionine. Selenohomocysteine + 5-Methyltetrahydropteroyltri-L-glutamate <=> L-Selenomethionine + Tetrahydropteroyltri-L-glutamate (R09365, EC 2.1.1.13, 2.1.1.14). Catalysed by 5-methyltetrahydrofolate--homocysteine methyltransferase: Lupro_06330, Lupro_06335; 5-methyltetrahydropteroyltriglutamate--homocysteine methyltransferase: Lupro_03085.
- L-Selenomethionine => Methaneselenol. L-Selenomethionine + H2O <=> Methaneselenol + Ammonia + 2-Oxobutanoate (R04770, EC 4.4.1.11). Catalysed by methionine-gamma-lyase: Lupro_06080.
- L-Selenomethionine => Selenomethionyl-tRNA(Met). ATP + L-Selenomethionine + tRNA(Met) <=> AMP + Diphosphate + Selenomethionyl-tRNA(Met) (R04773, EC 6.1.1.10). Catalysed by methionyl-tRNA synthetase: Lupro_09200.
- Selenite => Hydrogen selenide. Hydrogen selenide + 3 NADP+ + 3 H2O <=> Selenite + 3 NADPH + 5 H+ (R03596, EC 1.8.1.9). Catalysed by thioredoxin reductase (NADPH): Lupro_05430.
- Methylselenic acid => Methaneselenol. 2 NADPH + 2 H+ + Methylselenic acid <=> 2 NADP+ + 2 H2O + Methaneselenol (R09372, EC 1.8.1.9). Catalysed by thioredoxin reductase (NADPH): Lupro_05430.
